Cobalamin transport and metabolism - Antrostomus carolinensis (chuck-will's-widow)
KEGG pathway acar04980
Organism: Antrostomus carolinensis (chuck-will's-widow) (Eukaryotes > Animals > Birds > other Neoaves)
Derived from the reference map by orthology, which does not show that the pathway is active here.
Only part of this genome's gene assignments is listed here.
Class: Organismal Systems > Digestive system

Interactions and regulation (reference wiring, genes placed by orthology):
- MMAB activates Cob(II)alamin by binding.
- Cobamide coenzyme activates MMUT.
- Cobamide coenzyme binds MMAA.
- MMAA binds MMUT.
- 104520047 [CBLIF] binds Cyanocobalamin/Methylcobalamin/Cobamide coenzyme.
- Hydroxocobalamin/Cyanocobalamin/Methylcobalamin activates MMACHC by binding.
- Cob(II)alamin binds MMADHC.
- Cob(II)alamin activates MMADHC by binding.
- MMADHC changes state to Cob(II)alamin.
- [Methionine synthase]-cob(II)alamin activates MTRR by binding.

Genes:
- MTRR (104527875): methionine synthase reductase [K00597; EC 1.16.1.8]
- MMAB (104532184): cob(I)alamin adenosyltransferase [K00798; EC 2.5.1.17]
- MMUT (104517691): methylmalonyl-CoA mutase, mitochondrial [K01847; EC 5.4.99.2]
- ABCD4 (104528714): ATP-binding cassette, subfamily D (ALD), member 4 [K05678; EC 7.6.2.8]
- MMAA (104518108): GTPase [K07588; EC 3.6.5.-]
- PRDX1 (104526794): peroxiredoxin-1 isoform X1 [K13279; EC 1.11.1.24]
- 104520047: gastric intrinsic factor [K14615]
- LMBRD1 (104524279): LMBR1 domain-containing protein 1 [K14617]
- MMACHC (104519325): cyanocobalamin reductase (cyanide-eliminating) / alkylcobalamin dealkylase [K14618; EC 1.16.1.6, 2.5.1.151]
- ZNF143 (104518393): zinc finger protein 143/76 [K20828]
- ZNF76 (104522456): zinc finger protein 143/76 [K20828]
- MMADHC (104523127): cobalamin trafficking protein CblD [K26006]
